Asparagine biosynthesis

Organism: Selaginella moellendorffii
Source: Plant Reactome R-SMO-1119553; GO: obsolete L-asparagine biosynthetic process from oxaloacetate (GO:0019266)

Inferred computationally, by protein orthology, from the curated rice pathway; names of forms and residue numbers follow that pathway's proteins.

Part of: Amino acid biosynthesis

Steps (the source gives no order):

1. Conversion of L-Glu to L-Asp
Equation: L-Glu + OA → L-Asp + 2OG
Compartment: plastid stroma
Enzyme or catalyst: aspartate aminotransferase, L-aspartate:2-oxoglutarate transaminase activity (EC 2.6.1.1)
Where:
  L-Glu = L-glutamate(1-)
  OA = oxaloacetate(2-)
  L-Asp = L-aspartate(1-)
  2OG = 2-oxoglutarate(2-)
  aspartate aminotransferase = any of Homologues of aspartate aminotransferase, Homologues of aspartate transaminase, Homologues of Aminotransferase
  Homologues of aspartate aminotransferase = any of LOC9628976, LOC9647278, SELMODRAFT_408729
  Homologues of aspartate transaminase = any of LOC9630707, LOC9659629
  Homologues of Aminotransferase = any of LOC9635670, LOC9654294
Follows, from another pathway: Asparaginase (in Asparagine degradation I)

2. Formation of L-Asn catalyzed by asparagine synthase
Equation: L-Gln + L-Asp + ATP + H2O → PPi + L-Glu + L-Asn + AMP
Compartment: cytosol
Enzyme or catalyst: Homologues of asparagine synthetase, asparagine synthase (glutamine-hydrolyzing) activity (EC 6.3.5.4)
Where:
  L-Gln = L-glutamine zwitterion
  L-Asn = L-asparagine zwitterion
  Homologues of asparagine synthetase = any of LOC9655541, LOC9633143
Follows, from another pathway: Aspartate aminotransferase (in Aspartate biosynthesis I)

3. Formation of L-Asn catalyzed by aspartate-ammonia ligase
Equation: L-Asp + NH3 + ATP → PPi + L-Asn + AMP
Compartment: cytosol
Enzyme or catalyst: Homologues of asparagine synthetase, aspartate-ammonia ligase activity (EC 6.3.1.1)

Genes (9): LOC9628976, LOC9630707, LOC9633143, LOC9635670, LOC9647278, LOC9654294, LOC9655541, LOC9659629, SELMODRAFT_408729